Path2Models BMID000000141627: genome-scale metabolic model of Anopheles gambiae str. PEST
Generated automatically from KEGG and MetaCyc with the SuBliMinaL Toolbox for the Path2Models project (PMID 24180668). The file also holds 2276 placeholder transport steps without genes, one for each metabolite, which are not listed.

The model has 2190 reactions, 4493 metabolites and 3023 genes. Metabolites by compartment: intracellular 2230, extracellular 2230, biomass 33.
The model assigns no subsystems; reactions are grouped by the KEGG pathway of their KEGG reaction, so a group may be only a fragment of its pathway. Arrows are two-way because the pipeline did not curate directions.

Subsystems (reactions, genes):
- Reactions with no subsystem: 861, 1744
- Purine metabolism: 97, 352
- Pyrimidine metabolism: 77, 293
- Arginine and proline metabolism: 46, 70
- Fatty acid biosynthesis: 45, 22
- Glycerophospholipid metabolism: 44, 111
- Amino sugar and nucleotide sugar metabolism: 39, 75
- Glycolysis / Gluconeogenesis: 38, 68
- Pyruvate metabolism: 35, 61
- Valine, leucine and isoleucine degradation: 35, 36
- Drug metabolism - cytochrome P450: 34, 21
- Glycine, serine and threonine metabolism: 33, 50
- Fatty acid degradation: 33, 36
- Inositol phosphate metabolism: 32, 66
- Alanine, aspartate and glutamate metabolism: 31, 61
- Metabolism of xenobiotics by cytochrome P450: 31, 21
- Fatty acid elongation: 30, 24
- Tryptophan metabolism: 29, 27
- Cysteine and methionine metabolism: 29, 42
- N-Glycan biosynthesis: 29, 34
- Tyrosine metabolism: 27, 33
- One carbon pool by folate: 27, 31
- Citrate cycle (TCA cycle): 26, 50
- Galactose metabolism: 25, 27
- Glutathione metabolism: 25, 79
- Aminoacyl-tRNA biosynthesis: 25, 84
- Sphingolipid metabolism: 25, 40
- Carbon fixation pathways in prokaryotes: 23, 57
- Glyoxylate and dicarboxylate metabolism: 23, 51
- Porphyrin and chlorophyll metabolism: 23, 33
- Folate biosynthesis: 23, 17
- Lysine degradation: 22, 38
- Methane metabolism: 21, 56
- Starch and sucrose metabolism: 21, 31
- Pentose phosphate pathway: 20, 56
- Fructose and mannose metabolism: 20, 36
- Ubiquinone and other terpenoid-quinone biosynthesis: 20, 14
- Carbon fixation in photosynthetic organisms: 19, 42
- Propanoate metabolism: 17, 19
- Terpenoid backbone biosynthesis: 17, 38
- Pantothenate and CoA biosynthesis: 17, 23
- Nicotinate and nicotinamide metabolism: 17, 31
- Butanoate metabolism: 16, 32
- Biosynthesis of unsaturated fatty acids: 16, 23
- beta-Alanine metabolism: 16, 25
- Glycerolipid metabolism: 16, 55
- Various types of N-glycan biosynthesis: 16, 22
- Insect hormone biosynthesis: 16, 11
- Phenylalanine metabolism: 15, 19
- Glycosaminoglycan degradation: 15, 14
- Drug metabolism - other enzymes: 15, 21
- alpha-Linolenic acid metabolism: 14, 27
- Pentose and glucuronate interconversions: 13, 20
- Ether lipid metabolism: 12, 19
- Vitamin B6 metabolism: 12, 8
- Retinol metabolism: 11, 19
- Steroid hormone biosynthesis: 11, 10
- Phenylalanine, tyrosine and tryptophan biosynthesis: 10, 9
- Glycosylphosphatidylinositol(GPI)-anchor biosynthesis: 10, 17
- Valine, leucine and isoleucine biosynthesis: 9, 6
- Other types of O-glycan biosynthesis: 8, 11
- Selenocompound metabolism: 8, 13
- Glycosaminoglycan biosynthesis - heparan sulfate / heparin: 8, 6
- Primary bile acid biosynthesis: 8, 4
- Isoquinoline alkaloid biosynthesis: 7, 11
- Sulfur metabolism: 7, 9
- Taurine and hypotaurine metabolism: 7, 17
- Lysine biosynthesis: 7, 4
- Betalain biosynthesis: 7, 3
- Arachidonic acid metabolism: 7, 23
- Caffeine metabolism: 6, 3
- Nitrogen metabolism: 6, 27
- Glycosaminoglycan biosynthesis - chondroitin sulfate / dermatan sulfate: 6, 6
- Thiamine metabolism: 6, 3
- Ascorbate and aldarate metabolism: 5, 9
- Cyanoamino acid metabolism: 5, 16
- Lipoic acid metabolism: 5, 3
- Chloroalkane and chloroalkene degradation: 5, 3
- Synthesis and degradation of ketone bodies: 4, 6
- Steroid biosynthesis: 4, 6
- Histidine metabolism: 4, 10
- Styrene degradation: 4, 6
- Glycosphingolipid biosynthesis - globo series: 4, 8
- Glycosphingolipid biosynthesis - ganglio series: 4, 6
- Biotin metabolism: 4, 2
- Benzoate degradation: 3, 4
- D-Glutamine and D-glutamate metabolism: 3, 9
- Glucosinolate biosynthesis: 3, 2
- Tropane, piperidine and pyridine alkaloid biosynthesis: 3, 6
- D-Arginine and D-ornithine metabolism: 3, 1
- Streptomycin biosynthesis: 3, 8
- Linoleic acid metabolism: 3, 10
- Glycosphingolipid biosynthesis - lacto and neolacto series: 3, 2
- Riboflavin metabolism: 3, 5
- Phenylpropanoid biosynthesis: 3, 2
- Aminobenzoate degradation: 2, 4
- Indole alkaloid biosynthesis: 2, 4
- Mucin type O-Glycan biosynthesis: 2, 9
- Phosphonate and phosphinate metabolism: 2, 4
- Caprolactam degradation: 2, 6
- Novobiocin biosynthesis: 1, 4
- Tetracycline biosynthesis: 1, 1
- Aflatoxin biosynthesis: 1, 1
- Zeatin biosynthesis: 1, 2
- Monoterpenoid biosynthesis: 1, 0
- Sesquiterpenoid and triterpenoid biosynthesis: 1, 0
- Biosynthesis of ansamycins: 1, 1
- Steroid degradation: 1, 12
- Polyketide sugar unit biosynthesis: 1, 3
- Brassinosteroid biosynthesis: 1, 12
- Peptidoglycan biosynthesis: 1, 1

Biomass reaction BIOMASS_REACTION: glycine + L-tyrosine zwitterion + L-aspartate(1-) + L-lysinium(1+) + L-threonine zwitterion + L-isoleucine zwitterion + L-leucine zwitterion + L-valine zwitterion + L-argininium(1+) + L-asparagine zwitterion + glutamate(1-) + L-glutamine zwitterion + L-proline + L-histidine zwitterion + L-alanine zwitterion + L-serine + L-cysteine zwitterion + L-methionine zwitterion + L-phenylalanine + L-tryptophan zwitterion + AMP + GMP(3-) + CMP + UMP(2-) + dAMP + dGMP(2-) + dCMP(2-) + dTMP + glycogen + ATP => ADP + phosphate + biomass